A KEGG organism pathway
Organism: Symbiopectobacterium purcellii (Prokaryotes > Bacteria > Enterobacteria > Symbiopectobacterium)
Projected from a reference pathway through KEGG orthologs, so not all of it need apply to this organism.

Reaction sequence 1:
Step 1: D-Galactose <=> alpha-D-Galactose (R10619, EC 5.1.3.3). Catalysed by aldose 1-epimerase: galM (K6K13_06615).
Step 2: alpha-D-Galactose => alpha-D-Galactose 1-phosphate. ATP + alpha-D-Galactose <=> ADP + alpha-D-Galactose 1-phosphate (R01092, EC 2.7.1.6). Catalysed by galactokinase: galK (K6K13_14910).
Step 3: alpha-D-Galactose 1-phosphate + UDP-glucose <=> UDP-alpha-D-galactose + D-Glucose 1-phosphate. UDP-glucose + alpha-D-Galactose 1-phosphate <=> D-Glucose 1-phosphate + UDP-alpha-D-galactose (R00955, EC 2.7.7.12). Catalysed by UDPglucose--hexose-1-phosphate uridylyltransferase: galT (K6K13_14915).
Step 4: UDP-alpha-D-galactose <=> UDP-glucose. UDP-glucose <=> UDP-alpha-D-galactose (R00291, EC 5.1.3.2). Catalysed by UDP-glucose 4-epimerase: galE (K6K13_06785).

Reaction sequence 2:
Step 1: D-Galactonate => 2-Dehydro-3-deoxy-D-galactonate. D-Galactonate <=> 2-Dehydro-3-deoxy-D-galactonate + H2O (R03033, EC 4.2.1.6). Catalysed by galactonate dehydratase: dgoD (K6K13_17400), K6K13_01085, dgoD (K6K13_01965).
Step 2: 2-Dehydro-3-deoxy-D-galactonate => 2-Dehydro-3-deoxy-6-phospho-D-galactonate. ATP + 2-Dehydro-3-deoxy-D-galactonate <=> ADP + 2-Dehydro-3-deoxy-6-phospho-D-galactonate (R03387, EC 2.7.1.58). Catalysed by 2-dehydro-3-deoxygalactonokinase: K6K13_17410, K6K13_04175, K6K13_04180.
Step 3: 2-Dehydro-3-deoxy-6-phospho-D-galactonate => D-Glyceraldehyde 3-phosphate. 2-Dehydro-3-deoxy-6-phospho-D-galactonate <=> Pyruvate + D-Glyceraldehyde 3-phosphate (R01064, EC 4.1.2.21). Catalysed by 2-dehydro-3-deoxyphosphogalactonate aldolase: K6K13_17405.
Step 4: D-Glyceraldehyde 3-phosphate => 3-Phospho-D-glyceroyl phosphate. D-Glyceraldehyde 3-phosphate + Orthophosphate + NAD+ <=> 3-Phospho-D-glyceroyl phosphate + NADH + H+ (R01061, EC 1.2.1.12). Catalysed by glyceraldehyde 3-phosphate dehydrogenase (phosphorylating): gap (K6K13_09710), gapA (K6K13_10450).
Step 5: 3-Phospho-D-glyceroyl phosphate => 3-Phospho-D-glycerate. ATP + 3-Phospho-D-glycerate <=> ADP + 3-Phospho-D-glyceroyl phosphate (R01512, EC 2.7.2.3). Catalysed by phosphoglycerate kinase: pgk (K6K13_05460).

Further reactions:
  D-Tagatose 6-phosphate <=> D-Tagatose 1,6-bisphosphate. D-Tagatose 6-phosphate + ATP <=> D-Tagatose 1,6-bisphosphate + ADP (R03236, EC 2.7.1.11). Catalysed by 6-phosphofructokinase 1: pfkA (K6K13_00695).
  D-Tagatose 6-phosphate <=> D-Tagatose 1,6-bisphosphate. CTP + D-Tagatose 6-phosphate <=> CDP + D-Tagatose 1,6-bisphosphate (R03237, EC 2.7.1.11). Catalysed by 6-phosphofructokinase 1: pfkA.
  D-Tagatose 6-phosphate <=> D-Tagatose 1,6-bisphosphate. UTP + D-Tagatose 6-phosphate <=> UDP + D-Tagatose 1,6-bisphosphate (R03238, EC 2.7.1.11). Catalysed by 6-phosphofructokinase 1: pfkA.
  D-Tagatose 6-phosphate <=> D-Tagatose 1,6-bisphosphate. ITP + D-Tagatose 6-phosphate <=> IDP + D-Tagatose 1,6-bisphosphate (R03239, EC 2.7.1.11). Catalysed by 6-phosphofructokinase 1: pfkA.
  Sucrose => D-Glucose + D-Fructose. Sucrose + H2O <=> D-Fructose + D-Glucose (R00801, EC 3.2.1.20, 3.2.1.26). Catalysed by alpha-glucosidase: K6K13_06910; beta-fructofuranosidase: K6K13_17260.
  Raffinose => Melibiose. Raffinose + H2O <=> Melibiose + D-Fructose (R02410, EC 3.2.1.26). Catalysed by beta-fructofuranosidase: K6K13_17260.
  Stachyose => D-Gal alpha 1->6D-Gal alpha 1->6D-Glucose. Stachyose + H2O <=> D-Gal alpha 1->6D-Gal alpha 1->6D-Glucose + D-Fructose (R03635, EC 3.2.1.26). Catalysed by beta-fructofuranosidase: K6K13_17260.
  D-Glucose 1-phosphate <=> UDP-glucose. UTP + D-Glucose 1-phosphate <=> Diphosphate + UDP-glucose (R00289, EC 2.7.7.9). Catalysed by UTP--glucose-1-phosphate uridylyltransferase: galU (K6K13_10360), K6K13_06820.
  D-Glucose 1-phosphate <=> alpha-D-Glucose 6-phosphate (R00959, EC 5.4.2.2). Catalysed by phosphoglucomutase: pgm (K6K13_06335).

Compounds on the reference map, across all species:
UDP-glucose; D-Glucose; UDP-alpha-D-galactose; D-Fructose 6-phosphate; Sucrose; D-Fructose; D-Glucose 1-phosphate; Glycerone phosphate; Glycerol; D-Glyceraldehyde 3-phosphate; D-Galactose; myo-Inositol; D-Mannose; Lactose; alpha-D-Glucose; alpha-D-Galactose 1-phosphate; Raffinose; D-Glyceraldehyde; alpha-D-Glucose 6-phosphate; D-Sorbitol; D-Tagatose; D-Galactonate; alpha-D-Galactose; D-Tagatose 6-phosphate; D-Galactose 6-phosphate; N-Acetyl-D-galactosamine; 2-Dehydro-3-deoxy-D-galactonate; alpha-D-Galactosyl-(1->3)-1D-myo-inositol; 2-Dehydro-3-deoxy-6-phospho-D-galactonate; Stachyose; Galactitol; D-Galactosamine; D-Galactono-1,5-lactone; D-Galactono-1,4-lactone; UDP-alpha-D-galactofuranose; D-Tagatose 1,6-bisphosphate; Lactose 6'-phosphate; Melibiitol; Epimelibiose; 3-beta-D-Galactosyl-sn-glycerol; Melibiose; D-Gal alpha 1->6D-Gal alpha 1->6D-Glucose; Galactan; Galactitol 1-phosphate; N-Acetyl-D-galactosamine 6-phosphate; D-Galactosamine 6-phosphate

The pathway described above: Galactose metabolism - Symbiopectobacterium purcellii
KEGG pathway sym00052
Class: Metabolism > Carbohydrate metabolism

Modules complete in this genome:
  Galactonate degradation, De Ley-Doudoroff pathway, galactonate => glycerate-3P (M00552)
  Galactose degradation, Leloir pathway, galactose => alpha-D-glucose-1P (M00632)
  UDP-Gal biosynthesis, Gal => UDP-Gal (M00554)

Related pathways:
  Glycolysis / Gluconeogenesis; Pentose phosphate pathway; Pentose and glucuronate interconversions; Fructose and mannose metabolism; Amino sugar and nucleotide sugar metabolism
